Lipopolysaccharide biosynthesis in Phenylobacterium zucineum HLK1

Class: Bacterial outer membrane biogenesis. Proteins placed by automatic annotation (unreviewed entries).

Member: 3-deoxy-8-phosphooctulonate synthase (EC 2.5.1.55). Genes: kdsA (PHZ_c1626, B4RAY6)
  D-arabinose 5-phosphate + phosphoenolpyruvate + H2O = 3-deoxy-alpha-D-manno-2-octulosonate-8-phosphate + phosphate [RHEA:14053]
